Organism: Panicum virgatum
Source: SwitchgrassCyc enzyme list, placed on PMN pathways by enzyme name (computationally predicted pathway/genome database)

Reaction steps:
1. (+)-dihydrokaempferol + NADPH + dioxygen => (+)-taxifolin + NADP+ + H2O (EC 1.14.13.21)
   enzyme: flavonoid 3'-monooxygenase, encoded by Pavir.2NG341306, Pavir.9NG530900, Pavir.2NG341303, Pavir.8KG204400, Pavir.7KG380500, Pavir.6NG215900, Pavir.2KG066212, Pavir.2KG066732, Pavir.2KG347929, Pavir.2KG347933, Pavir.2KG419800, Pavir.2KG066800, Pavir.6NG058600, Pavir.2KG347941, Pavir.2KG347949, Pavir.6NG058700, Pavir.2KG066864, Pavir.2KG066716, Pavir.2KG347937, Pavir.2KG066180, Pavir.2KG376041, Pavir.9KG165513, Pavir.9KG204500, Pavir.9KG386100, Pavir.9KG454300, Pavir.3NG254560, Pavir.9KG454200, Pavir.9KG297400, Pavir.9KG333000, Pavir.3KG495100, Pavir.6KG398400, Pavir.6KG068300, Pavir.9NG315000, Pavir.2NG475500, Pavir.8NG251603, Pavir.2NG045819, Pavir.2NG341200, Pavir.9NG323500, Pavir.9NG768000, Pavir.9NG574800, Pavir.2NG341300, Pavir.2NG446000, Pavir.9NG574156, Pavir.9NG307500
2. (+)-taxifolin + dioxygen + NADPH + H+ => (+)-dihydromyricetin + NADP+ + H2O (EC 1.14.13)
   no enzyme is linked to this step in the database
3. (+)-dihydromyricetin + 2-oxoglutarate + dioxygen => myricetin + succinate + CO2 + H2O (EC 1.14.20.6)
   no enzyme is linked to this step in the database
4. S-adenosyl-L-methionine + myricetin => H+ + laricitrin + S-adenosyl-L-homocysteine (EC 2.1.1.267)
   no enzyme is linked to this step in the database
5. S-adenosyl-L-methionine + laricitrin => syringetin + S-adenosyl-L-homocysteine + H+ (EC 2.1.1.267)
   no enzyme is linked to this step in the database

Genes (44): Pavir.2NG341306, Pavir.9NG530900, Pavir.2NG341303, Pavir.8KG204400, Pavir.7KG380500, Pavir.6NG215900, Pavir.2KG066212, Pavir.2KG066732, Pavir.2KG347929, Pavir.2KG347933, Pavir.2KG419800, Pavir.2KG066800, Pavir.6NG058600, Pavir.2KG347941, Pavir.2KG347949, Pavir.6NG058700, Pavir.2KG066864, Pavir.2KG066716, Pavir.2KG347937, Pavir.2KG066180, Pavir.2KG376041, Pavir.9KG165513, Pavir.9KG204500, Pavir.9KG386100, Pavir.9KG454300, Pavir.3NG254560, Pavir.9KG454200, Pavir.9KG297400, Pavir.9KG333000, Pavir.3KG495100, Pavir.6KG398400, Pavir.6KG068300, Pavir.9NG315000, Pavir.2NG475500, Pavir.8NG251603, Pavir.2NG045819, Pavir.2NG341200, Pavir.9NG323500, Pavir.9NG768000, Pavir.9NG574800, Pavir.2NG341300, Pavir.2NG446000, Pavir.9NG574156, Pavir.9NG307500

Pathway name: syringetin biosynthesis

Identifier: PWY-5391
Pathway class: Flavonol Biosynthesis
Linked pathways: (+)-dihydrokaempferol -> flavonol biosynthesis
Evidence in the reference record: computational

Summary (from the reference record of this pathway):
General background: The 3',5'-methylated flavonol syringetin and its precursor myricetin has been found throughout the plant kingdom (e.g. [PMID 1367884] [PMID 10856635] [PMID 14690384] [PMID 15806302] but as for many other flavonoids the glycosylated derivatives occur more frequently than their aglycons. The occurrence of laricitrin, the 3'-monomethylated derivative of myricetin and direct precursor for syringetin has been verified during metabolic profiling in plants [PMID 17002441]. That demonstrates the existence of that compound (and its glucosides) on its own, indicating that laricitrin is not merely a transient intermediate of the pathway as assumed earlier. The pharmaceutical importance for human health has been demonstrated for many flavonols (for example pinobanksin biosynthesis, kaempferol glycoside biosynthesis (Arabidopsis), rutin biosynthesis). Similar reports exist with regard to myricetin and its methylated derivatives. The therapeutic potential of these compounds are considerable, as antioxidants as well as their use as anti-inflammatory, antiartherosclerotic and antithrombotic agents that have been revealed in related animal research (reviewed by [PMID 9251891]). Moreover, myricetin was found to reduce the danger of skin cancer, indicating its usefulness as an anticarcinogen [PMID 3128399]. About the pathway: The enzymatic step(s) representing the entry towards the biosynthetic route of syringetin are catalyzed by enzymes that form the intermediate dihydromyricetin. That is the first flavonol bearing three hydroxyl groups on the flavonoid B-ring. Dihydromyricetin is the branch point flavonol that is central to both the formation of syringetin and the biosynthesis of corresponding anthocyanins such as delphinidin (see anthocyanin biosynthesis (delphinidin 3-O-glucoside)) and derivatives thereof (e.g. petunidin, hirsutin, ternatin). The enzymes catalyzing the formation of dihydromyrecetin are cytochrome P450 dependent monooxygenases that either introduce two hydroxyl groups to dihydrokaempferol (flavonoid 3',5'-hydroxylases)(e.g. [PMID 10476065]) or form that compound using the successive interconnection of flavonoid 3'-hydroxylase (e.g. [PMID 10504566]) and flavonoid 3',5'-hydroxylase (e.g. [PMID 10567704]) via dihydroquercetin. The 2-oxoglutarate dependent flavonol synthase catalyzing the formation of flavonols from dihydroflavonols (EC 1.14.11.23) have been found in several plants [PMID 16556978] [PMID 12620339] [PMID 12782296] however the specific conversion of dihyromyricetin to myricetin remains to be corroborated. The final step in the pathway, the 3'- and 5'-O-methylation forming laricitrin and syringetin, respectively is carried out by a unique O-methyltransferase (CrOMT2) that catalyzes two consecutive methylation steps on the same substrate. It was demonstrated that dihydromyricetin was also a suitable substrate for this enzyme. The methylation pattern corresponds to the glycosides and anthocyanins found in Catharanthus roseus which supports the involvement of CrOMT2 in their biosynthesis [PMID 12482447].
